Solute transport > carrier-mediated transport > anion channel / anion:proton antiporter (CLC)
Durio zibethinus, MapMan bin assignment (PLAZA 5.0)

Identifier: 24.2.15
Parent bin: Solute transport > carrier-mediated transport

Genes assigned to this bin (8):
Duzib192G1029 Duzib187G1356 Duzib212G0457 Duzib268G1135 Duzib132G0706 Duzib151G0489 Duzib168G1859 Duzib264G0806
